Lanosterol biosynthesis in Aspergillus alliaceus

Class: Terpene metabolism. Proteins placed by automatic annotation (unreviewed entries).

Sub-pathway: lanosterol from farnesyl diphosphate
Step 1 of 3: squalene synthase (EC 2.5.1.21). Genes: ERG9 (ETB97_011234, A0A5N6G4H1)
  2 (2E,6E)-farnesyl diphosphate + NADH + H(+) = squalene + 2 diphosphate + NAD(+) [RHEA:32299]
  2 (2E,6E)-farnesyl diphosphate + NADPH + H(+) = squalene + 2 diphosphate + NADP(+) [RHEA:32295]
Step 2 of 3: squalene monooxygenase (EC 1.14.14.17). Genes: ETB97_010658 (A0A5N7CQB0)
  squalene + reduced [NADPH--hemoprotein reductase] + O2 = (S)-2,3-epoxysqualene + oxidized [NADPH--hemoprotein reductase] + H2O + H(+) [RHEA:25282]
